One subsystem of AGORA2 Leuconostoc argentinum KCTC 3773, a genome-scale metabolic model of Leuconostoc argentinum KCTC 3773, version 2.01: 3 reactions and 2 genes.
Reactions are grouped by the subsystem they have in other AGORA2 strains.

- 2-phosphonatoglycolate(3-) + H2O => glycolate + phosphate in the cytoplasm. Phosphoglycolate Phosphatase (EC 3.1.3.18), encoded by g.28083.CDS.192.
- 2-Hydroxy-3-oxopropanoate + H+ + NADH => D-glycerate + NAD+ in the cytoplasm. tartronate semialdehyde reductase irreversible, encoded by g.28083.CDS.756 or g.28083.CDS.756.
- 2-Hydroxy-3-oxopropanoate + H+ + NADPH <=> D-glycerate + NADP+ in the cytoplasm. tartronate semialdehyde reductase, NADP (EC 1.1.1.60), encoded by g.28083.CDS.756 or g.28083.CDS.756.

Subsystem: Glyoxylate and dicarboxylate metabolism